Folate transport and metabolism - Jejuibacter calystegiae
KEGG pathway izh04981
Organism: Jejuibacter calystegiae (Prokaryotes > Bacteria > Enterobacteria > Jejuibacter)
Derived from the reference map by orthology, which does not show that the pathway is active here.
Class: Organismal Systems > Digestive system

## Genes
FEM41_00845: 5-formyltetrahydrofolate cyclo-ligase [K01934; EC 6.3.3.2]
folA (FEM41_09310): type 3 dihydrofolate reductase [K00287; EC 1.5.1.3]
FEM41_18015: serine hydroxymethyltransferase [K00600; EC 2.1.2.1]
FEM41_23575: serine hydroxymethyltransferase [K00600; EC 2.1.2.1]
thyA (FEM41_00475): thymidylate synthase [K00560; EC 2.1.1.45]
mmuM (FEM41_18380): homocysteine S-methyltransferase [K00547; EC 2.1.1.10]
metH (FEM41_07135): methionine synthase [K00548; EC 2.1.1.13]
